Organism: Triticum dicoccoides
Source: MapMan bin assignment (PLAZA 5.0)

Genes assigned to this bin (6):
- LOC119272716 (SNF1-related protein kinase regulatory subunit gamma-1-like)
- LOC119281996 (SNF1-related protein kinase regulatory subunit gamma-1-like)
- LOC119353880 (SNF1-related protein kinase regulatory subunit gamma-1-like)
- LOC119354950 (SNF1-related protein kinase regulatory subunit gamma-1-like)
- LOC119364086 (SNF1-related protein kinase regulatory subunit gamma-1-like)
- TRIDC2BG026540

MapMan bin: Protein modification > phosphorylation > CAMK protein kinase superfamily > SNF1-related SnRK1 kinase complex > regulatory subunit gamma
Identifier: 18.4.5.1.3
Parent bin: Protein modification > phosphorylation > CAMK protein kinase superfamily > SNF1-related SnRK1 kinase complex
